A KEGG organism pathway
Organism: Serratia liquefaciens (Prokaryotes > Bacteria > Enterobacteria > Serratia)
Projected from a reference pathway through KEGG orthologs, so not all of it need apply to this organism.
Only part of this genome's gene assignments is listed here.

## Genes
  rnc (M495_19150): ribonuclease III [K03685; EC 3.1.26.3]
  M495_06390: RIO1 family serine kinase [K07178; EC 2.7.11.1]
  M495_01430: oligoribonuclease [K13288; EC 3.1.-.-]

This pathway is Ribosome biogenesis in eukaryotes - Serratia liquefaciens.
KEGG pathway slq03008
Class: Genetic Information Processing > Translation
